Anthocyanin biosynthesis (delphinidin 3-O-glucoside)

Organism: Lathyrus sativus
Source: Plant Reactome R-LST-1119514; GO: anthocyanin-containing compound metabolic process (GO:0046283)

Inferred computationally, by protein orthology, from the curated rice pathway; names of forms and residue numbers follow that pathway's proteins.

Parent pathway: Secondary metabolism

Steps:

Reaction 1: leucodelphinidin+O2+alpha-ketoglutarate->delphinidin+H2O+CO2+succinate
Equation: leucodelphinidin + O2 + 2OG -> delphinidin + H2O + CO2 + SUCCA
Compartment: cytosol
Catalyst: gene-LATHSAT_LOCUS8508, dioxygenase activity
Where:
  leucodelphinidin = flavan-3,3',4,4',5,5',7-heptol
  2OG = 2-oxoglutarate(2-)
  SUCCA = succinate(2-)

Genes (1): gene-LATHSAT_LOCUS8508